L-tryptophan degradation via kynurenine pathway in Actinosynnema pretiosum

Class: Amino-acid degradation. Proteins placed by automatic annotation (unreviewed entries).

Sub-pathway: L-kynurenine from L-tryptophan
Step 1 of 2: tryptophan 2,3-dioxygenase (EC 1.13.11.11). Genes: kynA (CNX65_01260, A0A290YZB0)
  L-tryptophan + O2 = N-formyl-L-kynurenine [RHEA:24536]
